Pathway: Methane metabolism - Rhodococcus rhodochrous
KEGG pathway rrt00680
Organism: Rhodococcus rhodochrous (Prokaryotes > Bacteria > Actinomycetota > Rhodococcus)
Projected from a reference pathway through KEGG orthologs, so not all of it need apply to this organism.
Class: Metabolism > Energy metabolism

[Serine biosynthesis, glycerate-3P => serine (module M00020, complete in this genome)]
1. 3-Phospho-D-glycerate => 3-Phosphonooxypyruvate. 3-Phospho-D-glycerate + NAD+ <=> 3-Phosphonooxypyruvate + NADH + H+ (R01513, EC 1.1.1.95). Catalysed by D-3-phosphoglycerate dehydrogenase / 2-oxoglutarate reductase: serA (4535765_03162).
2. 3-Phosphonooxypyruvate => O-Phospho-L-serine. O-Phospho-L-serine + 2-Oxoglutarate <=> 3-Phosphonooxypyruvate + L-Glutamate (R04173, EC 2.6.1.52). Catalysed by phosphoserine aminotransferase: serC (4535765_00931).
3. O-Phospho-L-serine => L-Serine. O-Phospho-L-serine + H2O <=> L-Serine + Orthophosphate (R00582, EC 3.1.3.3). Catalysed by phosphoserine phosphatase: serB_1 (4535765_03210).

[F420 biosynthesis, archaea (module M00378, partly present)]
1. 5-Amino-6-(1-D-ribitylamino)uracil => 5-Amino-5-(4-hydroxybenzyl)-6-(D-ribitylimino)-5,6-dihydrouracil. 5-Amino-6-(1-D-ribitylamino)uracil + L-Tyrosine + S-Adenosyl-L-methionine <=> 5-Amino-5-(4-hydroxybenzyl)-6-(D-ribitylimino)-5,6-dihydrouracil + Iminoglycine + L-Methionine + 5'-Deoxyadenosine (R12161, EC 2.5.1.147). Catalysed by FO synthase: 4535765_01329.
2. 5-Amino-5-(4-hydroxybenzyl)-6-(D-ribitylimino)-5,6-dihydrouracil => 7,8-Didemethyl-8-hydroxy-5-deazariboflavin. 5-Amino-5-(4-hydroxybenzyl)-6-(D-ribitylimino)-5,6-dihydrouracil + S-Adenosyl-L-methionine <=> 7,8-Didemethyl-8-hydroxy-5-deazariboflavin + Ammonia + L-Methionine + 5'-Deoxyadenosine (R12162, EC 4.3.1.32). Catalysed by FO synthase: 4535765_01329.
3. New starting compound: (2S)-2-Phospholactate => (2S)-Lactyl-2-diphospho-5'-guanosine. (2S)-2-Phospholactate + GTP <=> (2S)-Lactyl-2-diphospho-5'-guanosine + Diphosphate (R09397, EC 2.7.7.68). Catalysed by 2-phospho-L-lactate/phosphoenolpyruvate guanylyltransferase: cofC (4535765_03146).
4. (2S)-Lactyl-2-diphospho-5'-guanosine + 7,8-Didemethyl-8-hydroxy-5-deazariboflavin => Coenzyme F420-0. 7,8-Didemethyl-8-hydroxy-5-deazariboflavin + (2S)-Lactyl-2-diphospho-5'-guanosine <=> Coenzyme F420-0 + GMP (R09398, EC 2.7.8.28). Catalysed by LPPG:FO 2-phospho-L-lactate transferase: fbiA (4535765_03351).
5. Coenzyme F420-0 => Coenzyme F420-1. Coenzyme F420-0 + GTP + L-Glutamate <=> Coenzyme F420-1 + GDP + Orthophosphate (R09399, EC 6.3.2.31). Catalysed by dehydro coenzyme F420 reductase / coenzyme F420-0:L-glutamate ligase / coenzyme F420-1:gamma-L-glutamate ligase: 4535765_03352.
6. Coenzyme F420-1 => Coenzyme F420. Coenzyme F420-1 + GTP + L-Glutamate <=> Coenzyme F420 + GDP + Orthophosphate (R09400, EC 6.3.2.34). Catalysed by dehydro coenzyme F420 reductase / coenzyme F420-0:L-glutamate ligase / coenzyme F420-1:gamma-L-glutamate ligase: 4535765_03352.

[Formaldehyde assimilation, ribulose monophosphate pathway (module M00345, partly present)]
1. D-Ribulose 5-phosphate + Formaldehyde => D-arabino-Hex-3-ulose 6-phosphate. Reaction R05338. No gene is listed for this step.
2. D-arabino-Hex-3-ulose 6-phosphate => D-Fructose 6-phosphate. Reaction R05339. No gene is listed for this step.
3. D-Fructose 6-phosphate => D-Fructose 1,6-bisphosphate. ATP + D-Fructose 6-phosphate <=> ADP + D-Fructose 1,6-bisphosphate (R00756, EC 2.7.1.11). Catalysed by 6-phosphofructokinase 2: pfkB_2 (4535765_02196); ATP-dependent phosphofructokinase / diphosphate-dependent phosphofructokinase: pfkA (4535765_03175).
4. D-Fructose 1,6-bisphosphate <=> D-Glyceraldehyde 3-phosphate. D-Fructose 1,6-bisphosphate <=> Glycerone phosphate + D-Glyceraldehyde 3-phosphate (R01068, EC 4.1.2.13). Catalysed by fructose-bisphosphate aldolase, class II: fba (4535765_03982).

[Further reactions]
- Glycine => L-Serine. 5,10-Methylenetetrahydrofolate + Glycine + H2O <=> Tetrahydrofolate + L-Serine (R00945, EC 2.1.2.1). Catalysed by glycine hydroxymethyltransferase: glyA (4535765_01172).
- 2-Phospho-D-glycerate <=> Phosphoenolpyruvate. 2-Phospho-D-glycerate <=> Phosphoenolpyruvate + H2O (R00658, EC 4.2.1.11). Catalysed by enolase 1/2/3: eno (4535765_01134).
- Phosphoenolpyruvate => Oxaloacetate. Orthophosphate + Oxaloacetate <=> H2O + Phosphoenolpyruvate + CO2 (R00345, EC 4.1.1.31). Catalysed by phosphoenolpyruvate carboxylase: ppc (4535765_02212).
- 5,10-Methylenetetrahydromethanopterin => 5-Methyl-5,6,7,8-tetrahydromethanopterin. 5,10-Methylenetetrahydromethanopterin + Reduced coenzyme F420 <=> 5-Methyl-5,6,7,8-tetrahydromethanopterin + Coenzyme F420 (R04464, EC 1.5.98.2). Catalysed by 5,10-methylenetetrahydromethanopterin reductase: 4535765_00819.
- Acetate <=> Acetyl phosphate. ATP + Acetate <=> ADP + Acetyl phosphate (R00315, EC 2.7.2.1). Catalysed by acetate kinase: askA (4535765_03874).
- Acetyl phosphate <=> Acetyl-CoA. Acetyl-CoA + Orthophosphate <=> CoA + Acetyl phosphate (R00230, EC 2.3.1.8). Catalysed by phosphate acetyltransferase: pta (4535765_03875).
- Acetate <=> Acetyl-CoA. ATP + Acetate + CoA <=> AMP + Diphosphate + Acetyl-CoA (R00235, EC 6.2.1.1). Catalysed by acetyl-CoA synthetase: acs_1 (4535765_00471), acs_2 (4535765_01944).
- 3-Sulfopyruvate => Sulfoacetaldehyde. 3-Sulfopyruvate <=> Sulfoacetaldehyde + CO2 (R05774, EC 4.1.1.79). Catalysed by sulfopyruvate decarboxylase subunit alpha: 4535765_01289; sulfopyruvate decarboxylase subunit beta: 4535765_01288.
- D-Fructose 1,6-bisphosphate => D-Fructose 6-phosphate. D-Fructose 1,6-bisphosphate + H2O <=> D-Fructose 6-phosphate + Orthophosphate (R00762, EC 3.1.3.11). Catalysed by fructose-1,6-bisphosphatase II: glpX (4535765_01184).
- L-Serine => 5,10-Methylenetetrahydromethanopterin. L-Serine + 5,6,7,8-Tetrahydromethanopterin <=> 5,10-Methylenetetrahydromethanopterin + Glycine + H2O (R09099, EC 2.1.2.1). Catalysed by glycine hydroxymethyltransferase: glyA.
- 2-Phospho-D-glycerate <=> 3-Phospho-D-glycerate (R01518, EC 5.4.2.11). Catalysed by 2,3-bisphosphoglycerate-dependent phosphoglycerate mutase: gpmA (4535765_03703).
- Phosphoenolpyruvate => Enolpyruvoyl-2-diphospho-5'-guanosine. Phosphoenolpyruvate + GTP <=> Enolpyruvoyl-2-diphospho-5'-guanosine + Diphosphate (R12646, EC 2.7.7.105). Catalysed by 2-phospho-L-lactate/phosphoenolpyruvate guanylyltransferase: cofC.
- Enolpyruvoyl-2-diphospho-5'-guanosine + 7,8-Didemethyl-8-hydroxy-5-deazariboflavin => Dehydro coenzyme F420-0. Enolpyruvoyl-2-diphospho-5'-guanosine + 7,8-Didemethyl-8-hydroxy-5-deazariboflavin <=> GMP + Dehydro coenzyme F420-0 (R12648, EC 2.7.8.28). Catalysed by LPPG:FO 2-phospho-L-lactate transferase: fbiA.
- Dehydro coenzyme F420-0 => Coenzyme F420-0. Coenzyme F420-0 + FMN <=> Dehydro coenzyme F420-0 + Reduced FMN (R12720, EC 1.3.8.17). Catalysed by dehydro coenzyme F420 reductase / coenzyme F420-0:L-glutamate ligase / coenzyme F420-1:gamma-L-glutamate ligase: 4535765_03352.
- Formate => CO2. Formate + NAD+ <=> H+ + CO2 + NADH (R00519, EC 1.17.1.9). Catalysed by formate dehydrogenase major subunit: fdnG (4535765_01776), fdhA_1 (4535765_01777); formate dehydrogenase iron-sulfur subunit: fdoH (4535765_01775).
- Pyruvate => Phosphoenolpyruvate. ATP + Pyruvate + H2O <=> AMP + Phosphoenolpyruvate + Orthophosphate (R00199, EC 2.7.9.2). Catalysed by pyruvate, water dikinase: ppsA_3 (4535765_02842).
- Methylamine => Formaldehyde. Methylamine + H2O + 2 Amicyanin <=> Formaldehyde + Ammonia + 2 Reduced amicyanin + 2 H+ (R00606, EC 1.4.9.1). Catalysed by methylamine dehydrogenase light chain: mauA (4535765_00133).
- Formaldehyde => Formate + Methanol. 2 Formaldehyde + H2O <=> Formate + Methanol (R00614, EC 1.2.98.1). Catalysed by formaldehyde dismutase / methanol dehydrogenase: thcE (4535765_03582).
- S-(Hydroxymethyl)glutathione => S-Formylglutathione. S-(Hydroxymethyl)glutathione + NAD+ <=> S-Formylglutathione + NADH + H+ (R06983, EC 1.1.1.284). Catalysed by S-(hydroxymethyl)glutathione dehydrogenase / alcohol dehydrogenase: frmA (4535765_03068).
- Methylamine => N-Methyl-L-glutamate. Methylamine + L-Glutamate <=> Ammonia + N-Methyl-L-glutamate (R01586, EC 2.1.1.21). Catalysed by methylamine---glutamate N-methyltransferase subunit A: purF_2 (4535765_01840); methylamine---glutamate N-methyltransferase subunit B: 4535765_01839; methylamine---glutamate N-methyltransferase subunit C: gltB_2 (4535765_01838).
- Trimethylamine => Trimethylamine N-oxide. Trimethylamine + NADPH + H+ + Oxygen <=> Trimethylamine N-oxide + NADP+ + H2O (R05623, EC 1.14.13.148). Catalysed by trimethylamine monooxygenase: hapE_3 (4535765_01758).

[Modules complete in this genome]
- Serine biosynthesis, glycerate-3P => serine (M00020)
